Carbohydrate-active enzymes of one genome, by CAZy family (locus or protein name [GenBank protein]).
Glycoside Hydrolases (GH) in 8 proteins; GlycosylTransferases (GT) in 14 proteins; Carbohydrate Esterases (CE) in 2 proteins

GH3
  ABLL_1750 [BAK73625.1]
GH17
  ABLL_2253 [BAK74128.1]
GH17+GT2
  ABLL_1943 [BAK73818.1]
GH19
  ABLL_2196 [BAK74071.1]
GH23
  ABLL_1543 [BAK73418.1]
  ABLL_1228 [BAK73103.1]
GH102
  ABLL_2664 [BAK74539.1]
GHnc
  ABLL_0187 [BAK72062.1]
GT2
  ABLL_0822 [BAK72697.1]
GT4
  ABLL_2289 [BAK74164.1]
  ABLL_2292 [BAK74167.1]
  ABLL_2294 [BAK74169.1]
  ABLL_2287 (possible fragment) [BAK74162.1]
GT19
  ABLL_2728 [BAK74603.1]
GT28
  ABLL_2490 [BAK74365.1]
GT30
  ABLL_2408 [BAK74283.1]
GT51
  ABLL_2482 [BAK74357.1]
GT119
  ABLL_1788 [BAK73663.1]
  ABLL_2491 [BAK74366.1]
GT121
  ABLL_2288 [BAK74163.1]
GTnc
  ABLL_0438 [BAK72313.1]
CE4
  ABLL_1044 [BAK72919.1]
CE11
  ABLL_2555 [BAK74430.1]

Together, these records describe Arcobacter sp. L.